Protein lipoylation via endogenous pathway in Hwanghaeella grinnelliae

Class: Protein modification. Proteins placed by automatic annotation (unreviewed entries).

Sub-pathway: protein N(6)-(lipoyl)lysine from octanoyl-[acyl-carrier-protein]
Step 1 of 2: lipoyl(octanoyl) transferase (EC 2.3.1.181). Genes: lipB (EOI86_17585, A0A3S3UM09)
  octanoyl-[ACP] + L-lysyl-[protein] = N(6)-octanoyl-L-lysyl-[protein] + holo-[ACP] + H(+) [RHEA:17665]
Step 2 of 2: lipoyl synthase (EC 2.8.1.8). Genes: lipA (EOI86_08980, A0A3S2WCL9)
  [[Fe-S] cluster scaffold protein carrying a second [4Fe-4S](2+) cluster] + N(6)-octanoyl-L-lysyl-[protein] + 2 oxidized [2Fe-2S]-[ferredoxin] + 2 S-adenosyl-L-methionine + 4 H(+) = [[Fe-S] cluster scaffold protein] + N(6)-[(R)-dihydrolipoyl]-L-lysyl-[protein] + 4 Fe(3+) + 2 hydrogen sulfide + 2 5'-deoxyadenosine + 2 L-methionine + 2 reduced [2Fe-2S]-[ferredoxin] [RHEA:16585]
